RNA biosynthesis > RNA polymerase II-dependent transcription > transcription elongation > ELONGATOR transcription elongation complex > component ELP3
Arabidopsis thaliana, MapMan bin assignment (PLAZA 5.0)

Identifier: 15.3.5.2.3
Parent bin: RNA biosynthesis > RNA polymerase II-dependent transcription > transcription elongation > ELONGATOR transcription elongation complex

Genes assigned to this bin (1):
- ELO3 (radical SAM domain-containing protein / GCN5-related N-acetyltransferase (GNAT) family protein)
